Organism: Roseicella aquatilis. Proteins placed by automatic annotation (unreviewed entries).

Sub-pathway: D-glyceraldehyde 3-phosphate and beta-D-fructose 6-phosphate from D-ribose 5-phosphate and D-xylulose 5-phosphate (non-oxidative stage)
Step 2 of 3: transaldolase (EC 2.2.1.2). Genes: fsa (EXY23_11065, A0A4V2WLJ1)
  D-sedoheptulose 7-phosphate + D-glyceraldehyde 3-phosphate = D-erythrose 4-phosphate + beta-D-fructose 6-phosphate [RHEA:17053]

Not placed at a step:
Other members. Genes: gnd (EXY23_16225, A0A4R4DGQ4)

Pathway: pentose phosphate pathway (carbohydrate degradation) in Roseicella aquatilis.
